L-methionine biosynthesis via de novo pathway in Slackia piriformis YIT 12062

Class: Amino-acid biosynthesis. Proteins placed by automatic annotation (unreviewed entries).

Sub-pathway: L-homoserine from L-aspartate
Step 1 of 3: aspartate kinase (EC 2.7.2.4). Genes: HMPREF9451_00423 (K0YYT4)
  L-aspartate + ATP = 4-phospho-L-aspartate + ADP [RHEA:23776]
Step 2 of 3: aspartate-semialdehyde dehydrogenase (EC 1.2.1.11). Genes: asd (HMPREF9451_00424, K0ZBI0)
  L-aspartate 4-semialdehyde + phosphate + NADP(+) = 4-phospho-L-aspartate + NADPH + H(+) [RHEA:24284]
Step 3 of 3: homoserine dehydrogenase (EC 1.1.1.3). Genes: HMPREF9451_00005 (K0ZAH0)
  L-homoserine + NAD(+) = L-aspartate 4-semialdehyde + NADH + H(+) [RHEA:15757]
  L-homoserine + NADP(+) = L-aspartate 4-semialdehyde + NADPH + H(+) [RHEA:15761]

Sub-pathway: L-methionine from L-homocysteine (MetH route)
Step 1 of 1: methionine synthase (EC 2.1.1.13). Genes: HMPREF9451_00215 (K0YME9)
  (6S)-5-methyl-5,6,7,8-tetrahydrofolate + L-homocysteine = (6S)-5,6,7,8-tetrahydrofolate + L-methionine [RHEA:11172]

Sub-pathway: O-acetyl-L-homoserine from L-homoserine
Step 1 of 1: homoserine O-acetyltransferase (EC 2.3.1.31). Genes: metAA (HMPREF9451_00486, K0YKP4)
  L-homoserine + acetyl-CoA = O-acetyl-L-homoserine + CoA [RHEA:13701]
